Inorganic nutrients metabolism

Organism: Glycine soja
Source: Plant Reactome R-GSO-5368291; GO: metabolic process (GO:0008152)

Inferred computationally, by protein orthology, from the curated rice pathway; names of forms and residue numbers follow that pathway's proteins.

Parent pathway: Metabolism and regulation
Child pathways:
- Ammonia assimilation cycle
- Cyanate degradation
- Nitrate assimilation
- Sulfate activation for sulfonation
- Thiosulfate disproportionation III (rhodanese)
- Response to iron deficiency

Genes (sub-pathways included) (63): LOC114367111, LOC114368750, LOC114369321, LOC114370109, LOC114370463, LOC114370680, LOC114370762, LOC114370983, LOC114372406, LOC114374204, LOC114375809, LOC114376753, LOC114376754, LOC114376755, LOC114376757, LOC114380301, LOC114381897, LOC114381924, LOC114382526, LOC114382540, LOC114383483, LOC114383738, LOC114384447, LOC114386345, LOC114386626, LOC114386796, LOC114387347, LOC114388295, LOC114392460, LOC114395400, LOC114396645, LOC114397668, LOC114398058, LOC114399003, LOC114399049, LOC114399753, LOC114399889, LOC114400135, LOC114400728, LOC114401412, LOC114402786, LOC114403935, LOC114405286, LOC114406643, LOC114407119, LOC114407463, LOC114407543, LOC114409423, LOC114409882, LOC114410256, LOC114410308, LOC114411683, LOC114415436, LOC114415537, LOC114415594, LOC114416451, LOC114417382, LOC114417384, LOC114417385, LOC114418700, LOC114422089, LOC114423154, LOC114424311